Protein lipoylation via exogenous pathway in Aspergillus campestris IBT 28561

Class: Protein modification. Proteins placed by automatic annotation (unreviewed entries).

Other members. Genes: P168DRAFT_252839 (A0A2I1D2J3)
